Ligand: HSP90AA1
Organism: Ovis aries

Receptors in cell-cell communication lists:
1. LRP1: listed by ConnectomeDB2025; inferred from the human pair; PMID 11290339, 31273033